Organism: Escherichia fergusonii ATCC 35469. Proteins placed by automatic annotation (unreviewed entries).

Sub-pathway: pyridoxal 5'-phosphate from pyridoxal
Step 1 of 1: pyridoxal kinase (EC 2.7.1.35). Genes: pdxY (EFER_1407, B7LQN4)
  pyridoxal + ATP = pyridoxal 5'-phosphate + ADP + H(+) [RHEA:10224]

Pathway: pyridoxal 5'-phosphate salvage (cofactor metabolism) in Escherichia fergusonii ATCC 35469.
